Organism: Exserohilum turcica Et28A. Proteins placed by automatic annotation (unreviewed entries).

Member. Genes: SETTUDRAFT_147736 (R0KJH9)
  GTP + H2O = GDP + phosphate + H(+) [RHEA:19669]
Other members. Genes: SETTUDRAFT_170634 (R0KVS9)

Pathway: selenocysteinyl-tRNA(Sec) biosynthesis (aminoacyl-trna biosynthesis) in Exserohilum turcica Et28A.
